One subsystem of EMBL GEMs Desulfotomaculum aeronauticum DSM 10349, a genome-scale metabolic model of Desulfotomaculum aeronauticum DSM 10349: 7 reactions and 4 genes.
The model file names no subsystems; reactions are grouped by the subsystem or pathway that their identifiers have in BiGG, VMH, KEGG or MetaCyc, so a group may be only a fragment of its pathway.

reaction | equation | compartment | EC | gene rule | PMID
4 hydroxyphenylacetate 3 monooxygenase FADH2 | FADH2 + O2 + 4-Hydroxyphenylacetate => FAD + H2O + 3-4-Dihydroxyphenylacetate | cytosol | 1.14.14.9 | - | -
3 4 dihydroxyphenylacetate 2 3 dioxygenase | O2 + 3-4-Dihydroxyphenylacetate => H+ + 2-Hydroxy-5-carboxymethylmuconate-Semialdehyde | cytosol | 1.13.11.15 | WP_072911501.1 | -
4 carboxy 2 hydroxymuconate 6 semialdehyde dehydrogenase | H2O + NAD+ + 2-Hydroxy-5-carboxymethylmuconate-Semialdehyde => 2 H+ + NADH + 5-Carboxymethyl-2-hydroxymuconate | cytosol | 1.2.1.60 | WP_072914040.1 | -
5 carboxymethyl 2 hydroxymuconate delta isomerase | 5-Carboxymethyl-2-hydroxymuconate => 5-Carboxy-2-oxohept-3-enedioate | cytosol | 5.3.3.10 | - | -
5 carboxy 2 oxohept 3 enedioate decarboxylation | H+ + 5-Carboxy-2-oxohept-3-enedioate => CO2 + 2-Hydroxyhepta-2-4-dienedioate | cytosol | - | - | -
2hh24dd hydratase | H2O + 2-Hydroxyhepta-2-4-dienedioate => 4-Hydroxy-2-ketopimelate | cytosol | - | WP_072915956.1 | -
4h2kpi Lyase | 4-Hydroxy-2-ketopimelate => Pyruvate + Succinic semialdehyde | cytosol | 4.1.2.52 | WP_072911083.1 | -

Genes: WP_072915956.1, WP_072911083.1, WP_072914040.1, WP_072911501.1

Subsystem: 4 hydroxyphenylacetate catabolism